Iron-sulfur cluster biosynthesis in Neurospora crassa OR74A

Class: Cofactor biosynthesis. Proteins placed by automatic annotation (unreviewed entries).

Other members. Genes: NCU05778 (Q7S5R5)
